Coenzyme A biosynthesis in Isoalcanivorax pacificus W11-5

Class: Cofactor biosynthesis. Proteins placed by automatic annotation (unreviewed entries).

Sub-pathway: CoA from (R)-pantothenate
Step 1 of 5: pantothenate kinase (EC 2.7.1.33). Genes: coaX (S7S_02760, A0A0B4XG20)
  (R)-pantothenate + ATP = (R)-4'-phosphopantothenate + ADP + H(+) [RHEA:16373]
Step 3 of 5: phosphopantothenoylcysteine decarboxylase (EC 4.1.1.36); phosphopantothenate--cysteine ligase (CTP) (EC 6.3.2.5). Genes: coaBC (S7S_00410, A0A0B4XHH4)
  N-[(R)-4-phosphopantothenoyl]-L-cysteine + H(+) = (R)-4'-phosphopantetheine + CO2 [RHEA:16793]
  (R)-4'-phosphopantothenate + L-cysteine + CTP = N-[(R)-4-phosphopantothenoyl]-L-cysteine + CMP + diphosphate + H(+) [RHEA:19397]
Step 4 of 5: pantetheine-phosphate adenylyltransferase (EC 2.7.7.3). Genes: coaD (S7S_00540, A0A0B4XJE3)
  (R)-4'-phosphopantetheine + ATP + H(+) = 3'-dephospho-CoA + diphosphate [RHEA:19801]
Step 5 of 5: dephospho-CoA kinase (EC 2.7.1.24). Genes: coaE (S7S_04880, A0A0B4XLG9)
  3'-dephospho-CoA + ATP = ADP + CoA + H(+) [RHEA:18245]
